Gemmobacter-aquarius (paromita98/RECONSTRUCTION-OF-GENOME-SCALE-METABOLIC-MODEL): cyanide detoxification I
Organism: Paragemmobacter aquarius
3 reactions.

1. Cysteine hydrogen-sulfide-lyase (adding HCN) (rxn02041_c0), EC 4.4.1.9
   HCN + Cysteine <-> H+ + H2S + L-3-Cyanoalanine  (cytosol)

2. L-cysteine hydrogen-sulfide-lyase (adding HCN) (rxn02516_c0), EC 4.4.1.9
   L-Cysteine + HCN -> H+ + H2S + L-3-Cyanoalanine  (cytosol)

3. Cysteine hydrogen-sulfide-lyase (adding HCN) (rxn15370_c0), EC 4.4.1.9
   HCN + D-Cysteine -> H+ + H2S + L-3-Cyanoalanine  (cytosol)